1-deoxy-D-xylulose 5-phosphate biosynthesis in Galdieria sulphuraria

Class: Metabolic intermediate biosynthesis. Proteins placed by automatic annotation (unreviewed entries).

Other members. Genes: Gasu_42090 (M2VYL1)
